A KEGG organism pathway
Organism: Nocardioides dongxiaopingii (Prokaryotes > Bacteria > Actinomycetota > Nocardioides)
Derived from the reference map by orthology, which does not show that the pathway is active here.

Genes:
  FE634_03745: NADH-quinone oxidoreductase subunit
  FE634_03750: NADH-quinone oxidoreductase subunit
  FE634_03755: NADH-quinone oxidoreductase subunit

This pathway is Oxidative phosphorylation - Nocardioides dongxiaopingii.
KEGG pathway noo00190
Class: Metabolism > Energy metabolism

Modules complete in this genome:
  NADH:quinone oxidoreductase, prokaryotes (M00144)
  Cytochrome bc1 complex respiratory unit (M00151)
  Cytochrome c oxidase, prokaryotes (M00155)
  F-type ATPase, prokaryotes and chloroplasts (M00157)
